Organism: Basilea psittacipulmonis DSM 24701. Proteins placed by automatic annotation (unreviewed entries).

Sub-pathway: L-proline from L-glutamate 5-semialdehyde
Step 1 of 1: pyrroline-5-carboxylate reductase (EC 1.5.1.2). Genes: proC (IX83_03770, A0A077DEE6)
  L-proline + NADP(+) = (S)-1-pyrroline-5-carboxylate + NADPH + 2 H(+) [RHEA:14109]
  L-proline + NAD(+) = (S)-1-pyrroline-5-carboxylate + NADH + 2 H(+) [RHEA:14105]

Pathway: L-proline biosynthesis (amino-acid biosynthesis) in Basilea psittacipulmonis DSM 24701.
